Purine metabolism - Pistacia vera (pistachio)
KEGG pathway pvy00230
Organism: Pistacia vera (pistachio) (Eukaryotes > Plants > Eudicots > Sumac family)
The steps and any description are KEGG's general ones. This genome's genes are matched to them by orthology.
Class: Metabolism > Nucleotide metabolism

[De novo purine biosynthesis, PRPP + glutamine => IMP (module M00048, complete in this genome)]
1) 5-Phospho-alpha-D-ribose 1-diphosphate + L-Glutamine => 5-Phosphoribosylamine. 5-Phosphoribosylamine + Diphosphate + L-Glutamate <=> L-Glutamine + 5-Phospho-alpha-D-ribose 1-diphosphate + H2O (R01072, EC 2.4.2.14). Catalysed by amidophosphoribosyltransferase: 116143764.
2) 5-Phosphoribosylamine => 5'-Phosphoribosylglycinamide. ATP + 5-Phosphoribosylamine + Glycine <=> ADP + Orthophosphate + 5'-Phosphoribosylglycinamide (R04144, EC 6.3.4.13). Catalysed by phosphoribosylamine---glycine ligase: 116133273.
3) 5'-Phosphoribosylglycinamide => 5'-Phosphoribosyl-N-formylglycinamide. 10-Formyltetrahydrofolate + 5'-Phosphoribosylglycinamide <=> Tetrahydrofolate + 5'-Phosphoribosyl-N-formylglycinamide (R04325, EC 2.1.2.2). Catalysed by phosphoribosylglycinamide formyltransferase: 116137609.
4) 5'-Phosphoribosyl-N-formylglycinamide => 2-(Formamido)-N1-(5'-phosphoribosyl)acetamidine. ATP + 5'-Phosphoribosyl-N-formylglycinamide + L-Glutamine + H2O <=> ADP + Orthophosphate + 2-(Formamido)-N1-(5'-phosphoribosyl)acetamidine + L-Glutamate (R04463, EC 6.3.5.3). Catalysed by phosphoribosylformylglycinamidine synthase: 116109128, 116132471.
5) 2-(Formamido)-N1-(5'-phosphoribosyl)acetamidine => Aminoimidazole ribotide. ATP + 2-(Formamido)-N1-(5'-phosphoribosyl)acetamidine <=> ADP + Orthophosphate + Aminoimidazole ribotide (R04208, EC 6.3.3.1). Catalysed by phosphoribosylformylglycinamidine cyclo-ligase: 116129189.
6) Aminoimidazole ribotide => 5-Carboxyamino-1-(5-phospho-D-ribosyl)imidazole. Reaction R07404. No gene is listed for this step.
7) 5-Carboxyamino-1-(5-phospho-D-ribosyl)imidazole <=> 1-(5-Phospho-D-ribosyl)-5-amino-4-imidazolecarboxylate. Reaction R07405. No gene is listed for this step.
* Alternative to steps 6-7: Aminoimidazole ribotide <=> 1-(5-Phospho-D-ribosyl)-5-amino-4-imidazolecarboxylate. 1-(5-Phospho-D-ribosyl)-5-amino-4-imidazolecarboxylate <=> Aminoimidazole ribotide + CO2 (R04209, EC 4.1.1.21). Catalysed by phosphoribosylaminoimidazole carboxylase: 116111936, 116128981.
8) 1-(5-Phospho-D-ribosyl)-5-amino-4-imidazolecarboxylate <=> 1-(5'-Phosphoribosyl)-5-amino-4-(N-succinocarboxamide)-imidazole. ATP + 1-(5-Phospho-D-ribosyl)-5-amino-4-imidazolecarboxylate + L-Aspartate <=> ADP + Orthophosphate + 1-(5'-Phosphoribosyl)-5-amino-4-(N-succinocarboxamide)-imidazole (R04591, EC 6.3.2.6). Catalysed by phosphoribosylaminoimidazole-succinocarboxamide synthase: 116109698, 116141319.
9) 1-(5'-Phosphoribosyl)-5-amino-4-(N-succinocarboxamide)-imidazole <=> 1-(5'-Phosphoribosyl)-5-amino-4-imidazolecarboxamide. 1-(5'-Phosphoribosyl)-5-amino-4-(N-succinocarboxamide)-imidazole <=> Fumarate + 1-(5'-Phosphoribosyl)-5-amino-4-imidazolecarboxamide (R04559, EC 4.3.2.2). Catalysed by adenylosuccinate lyase: 116117151.
10) 1-(5'-Phosphoribosyl)-5-amino-4-imidazolecarboxamide => 1-(5'-Phosphoribosyl)-5-formamido-4-imidazolecarboxamide. 10-Formyltetrahydrofolate + 1-(5'-Phosphoribosyl)-5-amino-4-imidazolecarboxamide <=> Tetrahydrofolate + 1-(5'-Phosphoribosyl)-5-formamido-4-imidazolecarboxamide (R04560, EC 2.1.2.3). Catalysed by phosphoribosylaminoimidazolecarboxamide formyltransferase / IMP cyclohydrolase: 116136969.
11) 1-(5'-Phosphoribosyl)-5-formamido-4-imidazolecarboxamide <=> IMP. IMP + H2O <=> 1-(5'-Phosphoribosyl)-5-formamido-4-imidazolecarboxamide (R01127, EC 3.5.4.10). Catalysed by phosphoribosylaminoimidazolecarboxamide formyltransferase / IMP cyclohydrolase: 116136969.

[Guanine ribonucleotide biosynthesis, IMP => GDP,GTP (module M00050, complete in this genome)]
1) IMP => Xanthosine 5'-phosphate. IMP + NAD+ + H2O <=> Xanthosine 5'-phosphate + NADH + H+ (R01130, EC 1.1.1.205). Catalysed by IMP dehydrogenase: 116142013.
2) Xanthosine 5'-phosphate => GMP. ATP + Xanthosine 5'-phosphate + Ammonia <=> AMP + Diphosphate + GMP (R01230, EC 6.3.5.2). Catalysed by GMP synthase (glutamine-hydrolysing): 116127396, 116137009. Alternatively: ATP + Xanthosine 5'-phosphate + L-Glutamine + H2O <=> AMP + Diphosphate + GMP + L-Glutamate (R01231, EC 6.3.5.2). Catalysed by GMP synthase (glutamine-hydrolysing): 116127396, 116137009.
3) GMP <=> GDP. ATP + GMP <=> ADP + GDP (R00332, EC 2.7.4.8). Catalysed by guanylate kinase: 116106895, 116106900, 116129375.
4) GDP <=> GTP. ATP + GDP <=> ADP + GTP (R00330, EC 2.7.4.6). Catalysed by nucleoside-diphosphate kinase: 116109242, 116124783, 116135973.

[Adenine ribonucleotide biosynthesis, IMP => ADP,ATP (module M00049, complete in this genome)]
1) IMP => N6-(1,2-Dicarboxyethyl)-AMP. GTP + IMP + L-Aspartate <=> GDP + Orthophosphate + N6-(1,2-Dicarboxyethyl)-AMP (R01135, EC 6.3.4.4). Catalysed by adenylosuccinate synthase: 116109639.
2) N6-(1,2-Dicarboxyethyl)-AMP => AMP. N6-(1,2-Dicarboxyethyl)-AMP <=> Fumarate + AMP (R01083, EC 4.3.2.2). Catalysed by adenylosuccinate lyase: 116117151.
3) AMP <=> ADP. ATP + AMP <=> 2 ADP (R00127, EC 2.7.4.3). Catalysed by adenylate kinase: 116107881, 116107962, 116111518, 116115085, 116119488, 116119490, 116122139, 116126445, 116140787; adenylate kinase: 116114418, 116114421.
4) ADP <=> ATP. ATP + NDP <=> ADP + Nucleoside triphosphate (R00331, EC 2.7.4.6). Catalysed by nucleoside-diphosphate kinase: 116109242, 116124783, 116135973.

[Deoxyribonucleotide biosynthesis, ADP/GDP/CDP/UDP => dATP/dGTP/dCTP/dUTP (module M00053, complete in this genome)]
1) ADP => dADP. dADP + Thioredoxin disulfide + H2O <=> Thioredoxin + ADP (R02017, EC 1.17.4.1). Catalysed by ribonucleoside-diphosphate reductase subunit M1: 116132933, 116132979, 116141402, 116141403; ribonucleoside-diphosphate reductase subunit M2: 116122512, 116122545.
2) dADP <=> dATP. ATP + dADP <=> ADP + dATP (R01137, EC 2.7.4.6). Catalysed by nucleoside-diphosphate kinase: 116109242, 116124783, 116135973.
3) New starting compound: GDP => dGDP. dGDP + Thioredoxin disulfide + H2O <=> GDP + Thioredoxin (R02019, EC 1.17.4.1). Catalysed by ribonucleoside-diphosphate reductase subunit M1: 116132933, 116132979, 116141402, 116141403; ribonucleoside-diphosphate reductase subunit M2: 116122512, 116122545.
4) dGDP <=> dGTP. ATP + dGDP <=> ADP + dGTP (R01857, EC 2.7.4.6). Catalysed by nucleoside-diphosphate kinase: 116109242, 116124783, 116135973.
5) New starting compound: CDP => dCDP. dCDP + Thioredoxin disulfide + H2O <=> Thioredoxin + CDP (R02024, EC 1.17.4.1). Catalysed by ribonucleoside-diphosphate reductase subunit M1: 116132933, 116132979, 116141402, 116141403; ribonucleoside-diphosphate reductase subunit M2: 116122512, 116122545.
6) dCDP => dCTP. ATP + dCDP <=> ADP + dCTP (R02326, EC 2.7.4.6). Catalysed by nucleoside-diphosphate kinase: 116109242, 116124783, 116135973.
7) New starting compound: UDP => dUDP. dUDP + Thioredoxin disulfide + H2O <=> Thioredoxin + UDP (R02018, EC 1.17.4.1). Catalysed by ribonucleoside-diphosphate reductase subunit M1: 116132933, 116132979, 116141402, 116141403; ribonucleoside-diphosphate reductase subunit M2: 116122512, 116122545.
8) dUDP => dUTP. ATP + dUDP <=> ADP + dUTP (R02331, EC 2.7.4.6). Catalysed by nucleoside-diphosphate kinase: 116109242, 116124783, 116135973.

[Adenine ribonucleotide degradation, AMP => Urate (module M00958, partly present)]
1) AMP => IMP. AMP + H2O <=> IMP + Ammonia (R00181, EC 3.5.4.6). Catalysed by AMP deaminase: 116105128, 116115138, 116133993.
2) IMP => Inosine. IMP + H2O <=> Inosine + Orthophosphate (R01126, EC 3.1.3.5). Catalysed by 5'/3'-nucleotidase: 116110900, 116119692, 116119697, 116133945.
3) From the substrate of step 1: AMP => Adenosine. AMP + H2O <=> Adenosine + Orthophosphate (R00183, EC 3.1.3.5). Catalysed by 5'/3'-nucleotidase: 116110900, 116119692, 116119697, 116133945.
4) Adenosine => Inosine. Reaction R01560. No gene is listed for this step.
5) Inosine <=> Hypoxanthine. Reaction R01863. No gene is listed for this step.
6) Hypoxanthine => Xanthine. Hypoxanthine + NAD+ + H2O <=> Xanthine + NADH + H+ (R01768, EC 1.17.1.4). Catalysed by xanthine dehydrogenase/oxidase: 116140064. Alternatively: Hypoxanthine + Oxygen + H2O <=> Xanthine + Hydrogen peroxide (R01769, EC 1.17.3.2). Catalysed by xanthine dehydrogenase/oxidase: 116140064.
7) Xanthine => Urate. Xanthine + NAD+ + H2O <=> Urate + NADH + H+ (R02103, EC 1.17.1.4). Catalysed by xanthine dehydrogenase/oxidase: 116140064. Alternatively: Xanthine + H2O + Oxygen <=> Urate + Hydrogen peroxide (R02107, EC 1.17.3.2). Catalysed by xanthine dehydrogenase/oxidase: 116140064.

[Purine degradation, xanthine => urea (module M00546, partly present)]
1) Xanthine => Urate. Reaction R02103 (116140064), as in step 7 of module M00958. Alternatively: Reaction R02107 (116140064), as in step 7 of module M00958.
2) Urate => 5-Hydroxyisourate. Urate + Oxygen + H2O <=> 5-Hydroxyisourate + Hydrogen peroxide (R02106, EC 1.7.3.3). Catalysed by urate oxidase: 116105727, 116111772.
3) 5-Hydroxyisourate => 5-Hydroxy-2-oxo-4-ureido-2,5-dihydro-1H-imidazole-5-carboxylate. 5-Hydroxyisourate + H2O <=> 5-Hydroxy-2-oxo-4-ureido-2,5-dihydro-1H-imidazole-5-carboxylate (R06601, EC 3.5.2.17). Catalysed by 5-hydroxyisourate hydrolase / 2-oxo-4-hydroxy-4-carboxy-5-ureidoimidazoline decarboxylase: 116134239; hydroxyisourate hydrolase: 116122712, 116138208.
4) 5-Hydroxy-2-oxo-4-ureido-2,5-dihydro-1H-imidazole-5-carboxylate => (S)-Allantoin. 5-Hydroxy-2-oxo-4-ureido-2,5-dihydro-1H-imidazole-5-carboxylate <=> (S)-Allantoin + CO2 (R06604, EC 4.1.1.97). Catalysed by 5-hydroxyisourate hydrolase / 2-oxo-4-hydroxy-4-carboxy-5-ureidoimidazoline decarboxylase: 116134239.
5) (S)-Allantoin <=> Allantoate. (S)-Allantoin + H2O <=> Allantoate (R02425, EC 3.5.2.5). Catalysed by allantoinase: 116137042.
6) Allantoate <=> Urea. Reaction R02422. No gene is listed for this step.

[Further reactions]
* GMP => Guanosine. GMP + H2O <=> Guanosine + Orthophosphate (R01227, EC 3.1.3.5). Catalysed by 5'/3'-nucleotidase: 116110900, 116119692, 116119697, 116133945.
* D-Ribose 5-phosphate => 5-Phospho-alpha-D-ribose 1-diphosphate. ATP + D-Ribose 5-phosphate <=> AMP + 5-Phospho-alpha-D-ribose 1-diphosphate (R01049, EC 2.7.6.1). Catalysed by ribose-phosphate pyrophosphokinase: 116104970, 116117997, 116138409.
* 1-(5'-Phosphoribosyl)-5-amino-4-imidazolecarboxamide <=> 5-Amino-4-imidazolecarboxyamide. 1-(5'-Phosphoribosyl)-5-amino-4-imidazolecarboxamide + Diphosphate <=> 5-Amino-4-imidazolecarboxyamide + 5-Phospho-alpha-D-ribose 1-diphosphate (R04378, EC 2.4.2.7). Catalysed by adenine phosphoribosyltransferase: 116112853, 116129029, 116130995, 116138163, 116146170, 116146184.
* Hypoxanthine => IMP. IMP + Diphosphate <=> Hypoxanthine + 5-Phospho-alpha-D-ribose 1-diphosphate (R01132, EC 2.4.2.8). Catalysed by hypoxanthine phosphoribosyltransferase: 116109939.
* dAMP <=> dADP. ATP + dAMP <=> ADP + dADP (R01547, EC 2.7.4.3). Catalysed by adenylate kinase: 116107881, 116107962, 116111518, 116115085, 116119488, 116119490, 116122139, 116126445, 116140787; adenylate kinase: 116114418, 116114421.
* dAMP <=> Deoxyadenosine. dAMP + H2O <=> Deoxyadenosine + Orthophosphate (R02088, EC 3.1.3.5, 3.1.3.89). Catalysed by 5'/3'-nucleotidase: 116110900, 116119692, 116119697, 116133945; 5'-deoxynucleotidase: 116132155, 116143756.
* Adenine => 8-Hydroxyadenine. Adenine + NAD+ + H2O <=> 8-Hydroxyadenine + NADH + H+ (R12987, EC 1.17.1.4). Catalysed by xanthine dehydrogenase/oxidase: 116140064.
* 8-Hydroxyadenine => 2,8-Dihydroxyadenine. 8-Hydroxyadenine + NAD+ + H2O <=> 2,8-Dihydroxyadenine + NADH + H+ (R12988, EC 1.17.1.4). Catalysed by xanthine dehydrogenase/oxidase: 116140064.
* 8-Hydroxyadenine => 2,8-Dihydroxyadenine. 8-Hydroxyadenine + H2O + Oxygen <=> 2,8-Dihydroxyadenine + Hydrogen peroxide (R12990, EC 1.17.3.2). Catalysed by xanthine dehydrogenase/oxidase: 116140064.
* Adenine => 8-Hydroxyadenine. Adenine + H2O + Oxygen <=> 8-Hydroxyadenine + Hydrogen peroxide (R12989, EC 1.17.3.2). Catalysed by xanthine dehydrogenase/oxidase: 116140064.
* AMP <=> Adenine. AMP + Diphosphate <=> Adenine + 5-Phospho-alpha-D-ribose 1-diphosphate (R00190, EC 2.4.2.7). Catalysed by adenine phosphoribosyltransferase: 116112853, 116129029, 116130995, 116138163, 116146170, 116146184.
* Adenosine <=> AMP. ATP + Adenosine <=> ADP + AMP (R00185, EC 2.7.1.20). Catalysed by adenosine kinase: 116114320, 116114353, 116115314, 116144399.
* Xanthine => Xanthosine 5'-phosphate. Xanthosine 5'-phosphate + Diphosphate <=> Xanthine + 5-Phospho-alpha-D-ribose 1-diphosphate (R02142, EC 2.4.2.8). Catalysed by hypoxanthine phosphoribosyltransferase: 116109939.
* Xanthosine 5'-phosphate => Xanthosine. Xanthosine 5'-phosphate + H2O <=> Xanthosine + Orthophosphate (R02719, EC 3.1.3.5). Catalysed by 5'/3'-nucleotidase: 116110900, 116119692, 116119697, 116133945.
* Allantoate => (S)-Ureidoglycine. Allantoate + H2O <=> (S)-Ureidoglycine + Ammonia + CO2 (R02423, EC 3.5.3.9). Catalysed by allantoate deiminase: 116121402.
* (S)-Ureidoglycine => (S)-Ureidoglycolate. (S)-Ureidoglycine + H2O <=> (S)-Ureidoglycolate + Ammonia (R05554, EC 3.5.3.26). Catalysed by (S)-ureidoglycine aminohydrolase: 116133094.
* (S)-Ureidoglycolate <=> Ammonia + CO2 + Glyoxylate. (S)-Ureidoglycolate + H2O <=> Glyoxylate + 2 Ammonia + CO2 (R00469, EC 3.5.1.116). Catalysed by ureidoglycolate amidohydrolase: 116130886.
* Urea => HCO3- + Ammonia. Urea + 2 H2O <=> HCO3- + 2 Ammonia (R13420, EC 3.5.1.5). Catalysed by urease: 116126432.
* ADP => AMP. ADP + H2O <=> AMP + Orthophosphate (R00122, EC 3.6.1.5). Catalysed by apyrase: 116106057, 116132828; apyrase: 116120713.
* P1,P4-Bis(5'-adenosyl)tetraphosphate => ATP. P1,P4-Bis(5'-adenosyl)tetraphosphate + H2O <=> ATP + AMP (R00184, EC 3.6.1.17). Catalysed by bis(5'-nucleosidyl)-tetraphosphatase: 116127374.
* ATP => ADP. ATP + H2O <=> ADP + Orthophosphate (R00086, EC 3.6.1.15, 3.6.1.5). Catalysed by apyrase: 116106057, 116132828; nucleoside-triphosphatase: 116127761, 116127763; apyrase: 116120713.
* ATP => AMP. ATP + H2O <=> AMP + Diphosphate (R00087, EC 3.6.1.9). Catalysed by ectonucleotide pyrophosphatase/phosphodiesterase family member 1/3: 116110307, 116110319.
* Guanine => GMP. GMP + Diphosphate <=> Guanine + 5-Phospho-alpha-D-ribose 1-diphosphate (R01229, EC 2.4.2.8). Catalysed by hypoxanthine phosphoribosyltransferase: 116109939.
* Guanosine => Xanthosine. Guanosine + H2O <=> Xanthosine + Ammonia (R02145, EC 3.5.4.15). Catalysed by guanosine deaminase: 116144483, 116144492.
* GDP => GMP. GDP + H2O <=> GMP + Orthophosphate (R00328, EC 3.6.1.5). Catalysed by apyrase: 116106057, 116132828; apyrase: 116120713.
* dGTP => dGMP. dGTP + H2O <=> dGMP + Diphosphate (R01855, EC 3.6.1.-). Catalysed by XTP/dITP diphosphohydrolase: 116108226.
* dGMP <=> Deoxyguanosine. dGMP + H2O <=> Deoxyguanosine + Orthophosphate (R01968, EC 3.1.3.5, 3.1.3.89). Catalysed by 5'/3'-nucleotidase: 116110900, 116119692, 116119697, 116133945; 5'-deoxynucleotidase: 116132155, 116143756.
* dGMP <=> dGDP. ATP + dGMP <=> ADP + dGDP (R02090, EC 2.7.4.8). Catalysed by guanylate kinase: 116106895, 116106900, 116129375.
* N6-Succino-2-amino-2'-deoxyadenylate => dZMP. N6-Succino-2-amino-2'-deoxyadenylate <=> dZMP + Fumarate (R12851, EC 4.3.2.2). Catalysed by adenylosuccinate lyase: 116117151.
* dZMP => dZDP. dZMP + ATP <=> dZDP + ADP (R12852, EC 2.7.4.8). Catalysed by guanylate kinase: 116106895, 116106900, 116129375.
* dZDP => dZTP. dZDP + ATP <=> dZTP + ADP (R12853, EC 2.7.4.6). Catalysed by nucleoside-diphosphate kinase: 116109242, 116124783, 116135973.
* GTP => GDP. GTP + H2O <=> GDP + Orthophosphate (R00335, EC 3.6.1.5). Catalysed by apyrase: 116106057, 116132828; apyrase: 116120713.
* GTP => GMP. GTP + H2O <=> GMP + Diphosphate (R00426, EC 3.6.1.9). Catalysed by ectonucleotide pyrophosphatase/phosphodiesterase family member 1/3: 116110307, 116110319.
* GTP => Guanosine 3'-diphosphate 5'-triphosphate. ATP + GTP <=> AMP + Guanosine 3'-diphosphate 5'-triphosphate (R00429, EC 2.7.6.5). Catalysed by GTP pyrophosphokinase: 116120239, 116144506, 116146708.
* Guanosine 3'-diphosphate 5'-triphosphate <=> Guanosine 3',5'-bis(diphosphate). Guanosine 3'-diphosphate 5'-triphosphate + H2O <=> Guanosine 3',5'-bis(diphosphate) + Orthophosphate (R03409, EC 3.6.1.11). Catalysed by exopolyphosphatase: 116141012.
* GTP => 3',5'-Cyclic GMP. GTP <=> 3',5'-Cyclic GMP + Diphosphate (R00434, EC 4.6.1.2). Catalysed by phytosulfokine receptor 1: 116113984, 116113986; leucine-rich repeat receptor-like protein kinase PEPR: 116140768, 116144728; guanylate cyclase: 116132497.
* GTP => P1,P4-Bis(5'-guanosyl) tetraphosphate. P1,P4-Bis(5'-guanosyl) tetraphosphate + H2O <=> GTP + GMP (R01232, EC 3.6.1.17). Catalysed by bis(5'-nucleosidyl)-tetraphosphatase: 116127374.
* P1,P3-Bis(5'-adenosyl) triphosphate => ADP. P1,P3-Bis(5'-adenosyl) triphosphate + H2O <=> ADP + AMP (R00187, EC 3.6.1.29). Catalysed by bis(5'-adenosyl)-triphosphatase: 116124918, 116131664.
* ITP => IDP. ITP + H2O <=> IDP + Orthophosphate (R00719, EC 3.6.1.5). Catalysed by apyrase: 116106057, 116132828; apyrase: 116120713.
* IDP <=> ITP. ATP + IDP <=> ADP + ITP (R00722, EC 2.7.4.6). Catalysed by nucleoside-diphosphate kinase: 116109242, 116124783, 116135973.
* ITP => IMP. ITP + H2O <=> IMP + Diphosphate (R00720, EC 3.6.1.66). Catalysed by XTP/dITP diphosphohydrolase: 116108226.
* IDP => IMP. IDP + H2O <=> IMP + Orthophosphate (R00961, EC 3.6.1.5). Catalysed by apyrase: 116106057, 116132828; apyrase: 116120713.
* ADP-ribose => D-Ribose 5-phosphate. ADP-ribose + H2O <=> AMP + D-Ribose 5-phosphate (R01054, EC 3.6.1.13, 3.6.1.53). Catalysed by manganese-dependent ADP-ribose/CDP-alcohol diphosphatase: 116137190; ADP-ribose/FAD diphosphatase: 116114527; ADP-ribose/NAD+ diphosphatase: 116117053, 116123106, 116123108.
* ADP-ribose => alpha-D-Ribose 1-phosphate. ADP-ribose + H2O <=> alpha-D-Ribose 1-phosphate + AMP (R01885, EC 3.6.1.21). Catalysed by ADP-sugar diphosphatase: 116108948, 116116957.
* alpha-D-Ribose 1-phosphate <=> D-Ribose 5-phosphate (R01057, EC 5.4.2.2). Catalysed by phosphoglucomutase: 116121825, 116130053.
* P1,P4-Bis(5'-xanthosyl) tetraphosphate => XTP. P1,P4-Bis(5'-xanthosyl) tetraphosphate + H2O <=> XTP + Xanthosine 5'-phosphate (R02805, EC 3.6.1.17). Catalysed by bis(5'-nucleosidyl)-tetraphosphatase: 116127374.
* XTP => Xanthosine 5'-phosphate. XTP + H2O <=> Xanthosine 5'-phosphate + Diphosphate (R02720, EC 3.6.1.66). Catalysed by XTP/dITP diphosphohydrolase: 116108226.
* dIDP <=> dITP. ATP + dIDP <=> ADP + dITP (R03530, EC 2.7.4.6). Catalysed by nucleoside-diphosphate kinase: 116109242, 116124783, 116135973.
* dITP => 2'-Deoxyinosine 5'-phosphate. dITP + H2O <=> 2'-Deoxyinosine 5'-phosphate + Diphosphate (R03531, EC 3.6.1.66). Catalysed by XTP/dITP diphosphohydrolase: 116108226.
* 3'-AMP => Adenosine. 3'-AMP + H2O <=> Adenosine + Orthophosphate (R01562, EC 3.1.3.6). Catalysed by 5'/3'-nucleotidase: 116110900, 116119692, 116119697, 116133945.
* Guanosine 3'-phosphate => Guanosine. Guanosine 3'-phosphate + H2O <=> Guanosine + Orthophosphate (R02148, EC 3.1.3.6). Catalysed by 5'/3'-nucleotidase: 116110900, 116119692, 116119697, 116133945.
* Sulfate => Adenylyl sulfate. ATP + Sulfate <=> Diphosphate + Adenylyl sulfate (R00529, EC 2.7.7.4). Catalysed by 3'-phosphoadenosine 5'-phosphosulfate synthase: 116128448, 116141525.
* Adenylyl sulfate => 3'-Phosphoadenylyl sulfate. ATP + Adenylyl sulfate <=> ADP + 3'-Phosphoadenylyl sulfate (R00509, EC 2.7.1.25). Catalysed by adenylylsulfate kinase: 116115738, 116120183, 116123157; 3'-phosphoadenosine 5'-phosphosulfate synthase: 116128448, 116141525.

[Other genes on the map]
* 116132358: ribonucleoside-diphosphate reductase small chain

[Modules complete in this genome]
* De novo purine biosynthesis, PRPP + glutamine => IMP (M00048)
* Adenine ribonucleotide biosynthesis, IMP => ADP,ATP (M00049)
* Guanine ribonucleotide biosynthesis, IMP => GDP,GTP (M00050)
* Deoxyribonucleotide biosynthesis, ADP/GDP/CDP/UDP => dATP/dGTP/dCTP/dUTP (M00053)
* PRPP biosynthesis, ribose-5P => PRPP (M00005)
